One subsystem of EMBL GEMs Pseudoruegeria marinistellae SF 16, a genome-scale metabolic model of Pseudoruegeria marinistellae SF 16: 3 reactions and 4 genes.
The model file names no subsystems; reactions are grouped by the subsystem or pathway that their identifiers have in BiGG, VMH, KEGG or MetaCyc, so a group may be only a fragment of its pathway.

1. Fatty acid  CoA ligase  hexadecanoate, EC 6.2.1.3
   ATP + CoA + Hexadecanoate (n-C16:0) => AMP + Palmitoyl-CoA (n-C16:0CoA) + Diphosphate  (cytosol)
   Genes: WP_068108486.1 or WP_068112804.1 or WP_068115501.1 or WP_078059334.1

2. Fatty acid  CoA ligase  hexadecenoate
   ATP + CoA + Hexadecenoate (n-C16:1) => AMP + Hexadecenoyl-CoA (n-C16:1CoA) + Diphosphate  (cytosol)
   Genes: WP_068108486.1 or WP_068115501.1

3. Fatty acid  CoA ligase  octadecenoate
   ATP + CoA + Octadecenoate (n-C18:1) => AMP + Octadecenoyl-CoA (n-C18:1CoA) + Diphosphate  (cytosol)
   Genes: WP_068108486.1 or WP_068115501.1

Genes: WP_068108486.1, WP_068112804.1, WP_068115501.1, WP_078059334.1

Subsystem: Fatty acid activation